Cobalamine/B12 biosynthesis in Pseudogulbenkiania NH8B

Genome GCF_000283535.1 (Betaproteobacteria); 20 of 24 orthologous groups present.

- CysG, Uroporphyrinogen-III C-methyltransferase (COG0007; EC 2.1.1.107): NH8B_RS06855 (WP_014086627.1, 279 aa), NH8B_RS07155 (WP_014086680.1, 251 aa), NH8B_RS17995 (WP_014088527.1, 469 aa)
  uroporphyrinogen III + 2 S-adenosyl-L-methionine = precorrin-2 + 2 S-adenosyl-L-homocysteine + H(+)
- CobF, Precorrin-2 methylase (COG2243; EC 2.1.1.130): NH8B_RS08915 (WP_014086991.1, 243 aa)
  precorrin-2 + S-adenosyl-L-methionine = precorrin-3A + S-adenosyl-L-homocysteine + H(+)
- CobJ, Precorrin-3B methylase (COG1010; EC 2.1.1.131): NH8B_RS08900 (WP_014086988.1, 514 aa)
  precorrin-3B + S-adenosyl-L-methionine = precorrin-4 + S-adenosyl-L-homocysteine + 3 H(+)
- CobM, Precorrin-4 methylase (COG2875; EC 2.1.1.133;EC 2.1.1.271): NH8B_RS08910 (WP_014086990.1, 268 aa)
  precorrin-4 + S-adenosyl-L-methionine = precorrin-5 + S-adenosyl-L-homocysteine; Co-precorrin-4 + S-adenosyl-L-methionine = Co-precorrin-5A + S-adenosyl-L-homocysteine + H(+)
- CobK, Precorrin-6x reductase (COG2099; EC 1.3.1.54): NH8B_RS08900 (WP_014086988.1, 514 aa)
  precorrin-6B + NADP(+) = precorrin-6A + NADPH + 2 H(+)
- CobL, Precorrin-6B methylase 1 (COG2241; EC 2.1.1.132): NH8B_RS08930 (WP_255345186.1, 253 aa)
  precorrin-6B + 2 S-adenosyl-L-methionine = precorrin-8X + 2 S-adenosyl-L-homocysteine + CO2 + 3 H(+)
- CobH, Precorrin-8X methylmutase CbiC/CobH (COG2082; EC 5.4.99.61): NH8B_RS08925 (WP_014086993.1, 525 aa)
  precorrin-8X + 3 H(+) = hydrogenobyrinate
- CobB, Cobyrinic acid a,c-diamide synthase (COG1797; EC 6.3.5.9;EC6.3.5.11): NH8B_RS08885 (WP_014086985.1, 434 aa)
  hydrogenobyrinate + 2 L-glutamine + 2 ATP + 2 H2O = hydrogenobyrinate a,c-diamide + 2 L-glutamate + 2 ADP + 2 phosphate + 2 H(+); cob(II)yrinate + 2 L-glutamine + 2 ATP + 2 H2O = cob(II)yrinate a,c diamide + 2 L-glutamate + 2 ADP + 2 phosphate + 2 H(+)
- CobN, Cobalamin biosynthesis protein CobN, Mg-chelatase (COG1429; EC 6.6.1.2): NH8B_RS08940 (WP_148282956.1, 1425 aa)
  hydrogenobyrinate a,c-diamide + Co(2+) + ATP + H2O = cob(II)yrinate a,c diamide + ADP + phosphate + 5 H(+)
- CobT2, Cobalamin biosynthesis cobaltochelatase CobT subunit (COG4547; EC 6.6.1.2): NH8B_RS07925 (WP_014086809.1, 575 aa)
  hydrogenobyrinate a,c-diamide + Co(2+) + ATP + H2O = cob(II)yrinate a,c diamide + ADP + phosphate + 5 H(+)
- BtuR, ATP:corrinoid adenosyltransferase (COG2109; EC 2.5.1.17): NH8B_RS08890 (WP_014086986.1, 200 aa)
  (1) 2 cob(II)alamin + reduced [electron-transfer flavoprotein] + 2 ATP = 2 adenosylcob(III)alamin + 2 triphosphate + oxidized [electron-transfer flavoprotein] + 3 H(+). (2) 2 cob(II)yrinate a,c diamide + reduced [electron-transfer flavoprotein] + 2 ATP = 2 adenosylcob(III)yrinate a,c-diamide + 2 triphosphate + oxidized [electron-transfer flavoprotein] + 3 H(+)
- PduO, Cob(II)alamin adenosyltransferase (COG2096; EC 2.5.1.17): NH8B_RS08395 (WP_014086898.1, 186 aa)
  (1) 2 cob(II)alamin + reduced [electron-transfer flavoprotein] + 2 ATP = 2 adenosylcob(III)alamin + 2 triphosphate + oxidized [electron-transfer flavoprotein] + 3 H(+). (2) 2 cob(II)yrinate a,c diamide + reduced [electron-transfer flavoprotein] + 2 ATP = 2 adenosylcob(III)yrinate a,c-diamide + 2 triphosphate + oxidized [electron-transfer flavoprotein] + 3 H(+)
- CobQ, Cobyric acid synthase (COG1492; EC 6.3.5.10): NH8B_RS08970 (WP_014087002.1, 489 aa)
  adenosylcob(III)yrinate a,c-diamide + 4 L-glutamine + 4 ATP + 4 H2O = adenosylcob(III)yrate + 4 L-glutamate + 4 ADP + 4 phosphate + 4 H(+)
- CbiB, Cobalamin biosynthesis protein CobD/CbiB (COG1270; EC 6.3.1.10): NH8B_RS08965 (WP_014087001.1, 312 aa), NH8B_RS16390 (WP_008954871.1, 306 aa)
  (1) (R)-1-aminopropan-2-yl phosphate + adenosylcob(III)yrate + ATP = adenosylcob(III)inamide phosphate + ADP + phosphate + H(+). (2) (R)-1-aminopropan-2-ol + adenosylcob(III)yrate + ATP = adenosylcob(III)inamide + ADP + phosphate + H(+)
- CobU, Adenosyl cobinamide kinase/adenosyl cobinamide phosphate guanylyltransferase (COG2087; EC 2.7.7.62;EC 2.7.1.156): NH8B_RS19020 (WP_014088701.1, 200 aa)
  adenosylcob(III)inamide phosphate + GTP + H(+) = adenosylcob(III)inamide-GDP + diphosphate; (1) adenosylcob(III)inamide + GTP = adenosylcob(III)inamide phosphate + GDP + H(+). (2) adenosylcob(III)inamide + ATP = adenosylcob(III)inamide phosphate + ADP + H(+)
- CobS, Cobalamin synthase CobS (adenosylcobinamide-GDP ribazoletransferase) (COG0368; EC 2.7.8.26): NH8B_RS19035 (WP_041703161.1, 241 aa)
  (1) alpha-ribazole + adenosylcob(III)inamide-GDP = adenosylcob(III)alamin + GMP + H(+). (2) alpha-ribazole 5'-phosphate + adenosylcob(III)inamide-GDP = adenosylcob(III)alamin 5'-phosphate + GMP + H(+)
- SirB, Sirohydrochlorin ferrochelatase (COG2138; EC 4.99.1.3): NH8B_RS08925 (WP_014086993.1, 525 aa)
  (1) Co-sirohydrochlorin + 2 H(+) = sirohydrochlorin + Co(2+). (2) Co-precorrin-2 + 3 H(+) = precorrin-2 + Co(2+)
- CbiG, Cobalt-precorrin 5A hydrolase (COG2073; EC 3.7.1.12): NH8B_RS08905 (WP_014086989.1, 252 aa)
  Co-precorrin-5A + H2O = Co-precorrin-5B + acetaldehyde + H(+)
- CbiD, Cobalt-precorrin-5B methyltransferase (COG1903; EC 2.1.1.195): NH8B_RS08920 (WP_014086992.1, 384 aa)
  Co-precorrin-5B + S-adenosyl-L-methionine = Co-precorrin-6A + S-adenosyl-L-homocysteine
- CobT, NaMN:DMB phosphoribosyltransferase (COG2038; EC 2.4.2.21): NH8B_RS19025 (WP_014088702.1, 348 aa)
  5,6-dimethylbenzimidazole + nicotinate beta-D-ribonucleotide = alpha-ribazole 5'-phosphate + nicotinate + H(+)
Not found in this genome: CobL (COG2242), CobY (COG2266), CbiK (COG4822), CbiZ (COG1865)
